TRNA-queuosine biosynthesis in Thiocapsa marina 5811

Class: tRNA modification. Proteins placed by automatic annotation (unreviewed entries).

Member: preQ1 synthase (EC 1.7.1.13). Genes: queF (ThimaDRAFT_0243, F9U5P2)
  7-aminomethyl-7-carbaguanine + 2 NADP(+) = 7-cyano-7-carbaguanine + 2 NADPH + 3 H(+) [RHEA:13409]
Member: tRNA-guanosine(34) preQ1 transglycosylase (EC 2.4.2.29). Genes: tgt (ThimaDRAFT_0703, F9U701)
  7-aminomethyl-7-carbaguanine + guanosine(34) in tRNA = 7-aminomethyl-7-carbaguanosine(34) in tRNA + guanine [RHEA:24104]
Member: S-adenosylmethionine:tRNA ribosyltransferase-isomerase (EC 2.4.99.17). Genes: queA (ThimaDRAFT_1056, F9U8J8)
  7-aminomethyl-7-carbaguanosine(34) in tRNA + S-adenosyl-L-methionine = epoxyqueuosine(34) in tRNA + adenine + L-methionine + 2 H(+) [RHEA:32155]
Member: epoxyqueuosine reductase (EC 1.17.99.6). Genes: queG (ThimaDRAFT_3774, F9UFS1)
  epoxyqueuosine(34) in tRNA + AH2 = queuosine(34) in tRNA + A + H2O [RHEA:32159]
